7-cyano-7-deazaguanine biosynthesis in Saccharopolyspora terrae

Class: Purine metabolism. Proteins placed by automatic annotation (unreviewed entries).

Member: 6-carboxytetrahydropterin synthase (EC 4.1.2.50). Genes: E1181_05200 (A0A4R4VSA5)
  7,8-dihydroneopterin 3'-triphosphate + H2O = 6-carboxy-5,6,7,8-tetrahydropterin + triphosphate + acetaldehyde + 2 H(+) [RHEA:27966]
